Purine nucleoside salvage in Brevibacterium picturae

Class: Purine metabolism. Proteins placed by automatic annotation (unreviewed entries).

Member: purine-nucleoside phosphorylase (EC 2.4.2.1). Genes: SAMN04489751_3006 (A0A1H1VHN3)
  a purine D-ribonucleoside + phosphate = a purine nucleobase + alpha-D-ribose 1-phosphate [RHEA:19805]
Member: purine-nucleoside phosphorylase (EC 2.4.2.1). Genes: SAMN04489751_3056 (A0A1H1VMI7)
  a purine 2'-deoxy-D-ribonucleoside + phosphate = a purine nucleobase + 2-deoxy-alpha-D-ribose 1-phosphate [RHEA:36431]
